Histidine biosynthesis in Stappia indica PHM037

Genome GCF_009789575.1 (Alphaproteobacteria); 9 of 11 orthologous groups present.

- PrsA, Phosphoribosylpyrophosphate synthetase (COG0462; EC 2.7.6.1): GH266_RS07525 (WP_120267020.1, 310 aa)
  D-ribose 5-phosphate + ATP = 5-phospho-alpha-D-ribose 1-diphosphate + AMP + H(+)
- HisG, ATP phosphoribosyltransferase (COG0040; EC 2.4.2.17): GH266_RS18100 (WP_158195073.1, 332 aa)
  1-(5-phospho-beta-D-ribosyl)-ATP + diphosphate = 5-phospho-alpha-D-ribose 1-diphosphate + ATP
- HisI2, Phosphoribosyl-ATP pyrophosphohydrolase (COG0140; EC 3.6.1.31): GH266_RS13660 (WP_158194315.1, 107 aa)
  1-(5-phospho-beta-D-ribosyl)-ATP + H2O = 1-(5-phospho-beta-D-ribosyl)-5'-AMP + diphosphate + H(+)
- HisI1, Phosphoribosyl-AMP cyclohydrolase (COG0139; EC 3.5.4.19): GH266_RS05300 (WP_158192971.1, 150 aa)
  1-(5-phospho-beta-D-ribosyl)-5'-AMP + H2O = 1-(5-phospho-beta-D-ribosyl)-5-[(5-phospho-beta-D-ribosylamino)methylideneamino]imidazole-4-carboxamide
- HisA, Phosphoribosylformimino-5-aminoimidazole carboxamide ribonucleotide (ProFAR) isomerase (COG0106; EC 5.3.1.16): GH266_RS13670 (WP_158194317.1, 243 aa)
  1-(5-phospho-beta-D-ribosyl)-5-[(5-phospho-beta-D-ribosylamino)methylideneamino]imidazole-4-carboxamide = 5-[(5-phospho-1-deoxy-D-ribulos-1-ylimino)methylamino]-1-(5-phospho-beta-D-ribosyl)imidazole-4-carboxamide
- HisF, Imidazole glycerol-phosphate, synthase subunit (COG0107; EC 4.3.2.10): GH266_RS13665 (WP_158194316.1, 259 aa)
  5-[(5-phospho-1-deoxy-D-ribulos-1-ylimino)methylamino]-1-(5-phospho-beta-D-ribosyl)imidazole-4-carboxamide + L-glutamine = D-erythro-1-(imidazol-4-yl)glycerol 3-phosphate + 5-amino-1-(5-phospho-beta-D-ribosyl)imidazole-4-carboxamide + L-glutamate + H(+)
- HisH, Imidazole glycerol-phosphate synthase, glutamine amidotransferase subunit (COG0118; EC 4.3.2.10): GH266_RS13675 (WP_158194318.1, 216 aa)
  5-[(5-phospho-1-deoxy-D-ribulos-1-ylimino)methylamino]-1-(5-phospho-beta-D-ribosyl)imidazole-4-carboxamide + L-glutamine = D-erythro-1-(imidazol-4-yl)glycerol 3-phosphate + 5-amino-1-(5-phospho-beta-D-ribosyl)imidazole-4-carboxamide + L-glutamate + H(+)
- HisB2, Imidazole glycerol-phosphate dehydratase (COG0131; EC 4.2.1.19): GH266_RS13685 (WP_097174402.1, 197 aa)
  D-erythro-1-(imidazol-4-yl)glycerol 3-phosphate = 3-(imidazol-4-yl)-2-oxopropyl phosphate + H2O
- HisD, Histidinol dehydrogenase (COG0141; EC 1.1.1.23): GH266_RS20000 (WP_158195395.1, 431 aa)
  L-histidinol + 2 NAD(+) + H2O = L-histidine + 2 NADH + 3 H(+)
Not found in this genome: HisB1/GmhB (COG0241), HIS2 (COG1387)
